Minicystis-rosea (paromita98/RECONSTRUCTION-OF-GENOME-SCALE-METABOLIC-MODEL): 4-hydroxy-2(1H)-quinolone biosynthesis
Organism: Minicystis rosea
4 reactions and 3 genes.

reaction | equation | compartment | EC | gene rule | PMID
rxn00726_c0: chorismate pyruvate-lyase (amino-accepting; anthranilate-forming) | NH3 + Chorismate → Pyruvate + H+ + H2O + Anthranilate | cytosol | 4.1.3.27 | NZ_CP016211_1_10957723_10956398 and NZ_CP016211_1_6057544_6056990 | -
rxn00723_c0: Anthranilate:CoA ligase (AMP-forming) | ATP + CoA + Anthranilate → AMP + PPi + Anthranilyl-CoA | cytosol | 6.2.1.32 | NZ_CP016211_1_3716692_3718239 | -
rxn00727_c0: Chorismate pyruvate-lyase (amino-accepting) | L-Glutamine + Chorismate → Pyruvate + H+ + L-Glutamate + Anthranilate | cytosol | 4.1.3.27 | NZ_CP016211_1_10957723_10956398 and NZ_CP016211_1_6057544_6056990 | -
rxn05125_c0: N-Methylanthranilate:CoA ligase (AMP-forming) | ATP + CoA + N-Methylanthranilate → AMP + PPi + N-Methylanthraniloyl-CoA | cytosol | 6.2.1.32 | NZ_CP016211_1_3716692_3718239 | -

Genes: NZ_CP016211_1_3716692_3718239, NZ_CP016211_1_10957723_10956398, NZ_CP016211_1_6057544_6056990